Fatty acid biosynthesis in Chryseolinea serpens

Class: Lipid metabolism. Proteins placed by automatic annotation (unreviewed entries).

Member: beta-ketoacyl-[acyl-carrier-protein] synthase III (EC 2.3.1.180). Genes: fabH (SAMN04488109_1172, A0A1M5LET3), fabH (SAMN04488109_4555, A0A1M5UAA7)
  malonyl-[ACP] + acetyl-CoA + H(+) = 3-oxobutanoyl-[ACP] + CO2 + CoA [RHEA:12080]
Member: 3-oxoacyl-[acyl-carrier-protein] reductase (EC 1.1.1.100). Genes: SAMN04488109_2272 (A0A1M5NEM2)
  a (3R)-hydroxyacyl-[ACP] + NADP(+) = a 3-oxoacyl-[ACP] + NADPH + H(+) [RHEA:17397]
Member: beta-ketoacyl-[acyl-carrier-protein] synthase I (EC 2.3.1.41); beta-ketoacyl-[acyl-carrier-protein] synthase II (EC 2.3.1.179). Genes: SAMN04488109_1706 (A0A1M5MEG7), SAMN04488109_4478 (A0A1M5U5V4)
  a fatty acyl-[ACP] + malonyl-[ACP] + H(+) = a 3-oxoacyl-[ACP] + holo-[ACP] + CO2 [RHEA:22836]
  (9Z)-hexadecenoyl-[ACP] + malonyl-[ACP] + H(+) = 3-oxo-(11Z)-octadecenoyl-[ACP] + holo-[ACP] + CO2 [RHEA:55040]
Other members. Genes: acpP (SAMN04488109_1705, A0A1M5MEV8), acpP (SAMN04488109_2842, A0A1M5QJF2), SAMN04488109_4553 (A0A1M5U9Y4), acpP (SAMN04488109_4996, A0A1M5VC16)
